Organism: Horticoccus luteus. Proteins placed by automatic annotation (unreviewed entries).

Sub-pathway: 5-phospho-alpha-D-ribose 1-diphosphate from D-ribose 5-phosphate (route I)
Step 1 of 1: ribose-phosphate diphosphokinase (EC 2.7.6.1). Genes: prs (K0B96_13720, A0A8F9TV52)
  D-ribose 5-phosphate + ATP = 5-phospho-alpha-D-ribose 1-diphosphate + AMP + H(+) [RHEA:15609]

Pathway: 5-phospho-alpha-D-ribose 1-diphosphate biosynthesis (metabolic intermediate biosynthesis) in Horticoccus luteus.
